# Cellular respiration > pyruvate oxidation

Organism: Beta vulgaris
Source: MapMan bin assignment (PLAZA 5.0)

Cellular respiration > pyruvate oxidation > mitochondrial pyruvate dehydrogenase complex (6):
EL10Ac1g00928, EL10Ac5g11340, EL10Ac3g06287, EL10Ac3g06260, EL10Ac6g13096, EL10Ac2g02656

Identifier: 2.2
Parent bin: Cellular respiration
Child terms with annotated genes: Cellular respiration > pyruvate oxidation > mitochondrial pyruvate dehydrogenase complex (6)
